Phosphatidylinositol phosphate biosynthesis in Mycobacterium leprae TN

Class: Phospholipid metabolism. Proteins placed by automatic annotation (unreviewed entries).

Member. Genes: pgsA (ML0454, Q7AQI9)
  1,2-di-(9Z-octadecenoyl)-sn-glycero-3-cytidine-5'-diphosphate + 1D-myo-inositol 3-phosphate = 1,2-di-(9Z-octadecenoyl)-sn-glycero-3-phospho-(1D-myo-inositol-3-phosphate) + CMP + H(+) [RHEA:61216]
  a CDP-1,2-diacyl-sn-glycerol + 1D-myo-inositol 3-phosphate = a 1,2-diacyl-sn-glycero-3-phospho-(1D-myo-inositol-3-phosphate) + CMP + H(+) [RHEA:60504]
